L-threonine biosynthesis in Vreelandella maris

Class: Amino-acid biosynthesis. Proteins placed by automatic annotation (unreviewed entries).

Sub-pathway: L-threonine from L-aspartate
Step 1 of 5: aspartate kinase (EC 2.7.2.4). Genes: HUO07_08685 (A0A7Y6V8W0)
  L-aspartate + ATP = 4-phospho-L-aspartate + ADP [RHEA:23776]
Step 2 of 5: aspartate-semialdehyde dehydrogenase (EC 1.2.1.11). Genes: asd (HUO07_11535, A0A7Y6RDF5)
  L-aspartate 4-semialdehyde + phosphate + NADP(+) = 4-phospho-L-aspartate + NADPH + H(+) [RHEA:24284]
Step 3 of 5: homoserine dehydrogenase (EC 1.1.1.3). Genes: HUO07_04100 (A0A7Y6RAF7)
  L-homoserine + NAD(+) = L-aspartate 4-semialdehyde + NADH + H(+) [RHEA:15757]
Step 4 of 5: homoserine kinase (EC 2.7.1.39). Genes: thrB (HUO07_02715, A0A7Y6R9Y1)
  L-homoserine + ATP = O-phospho-L-homoserine + ADP + H(+) [RHEA:13985]
Step 5 of 5: threonine synthase (EC 4.2.3.1). Genes: HUO07_04105 (A0A7Y6RAI0)
  O-phospho-L-homoserine + H2O = L-threonine + phosphate [RHEA:10840]
